Organism: Luteimonas viscosa. Proteins placed by automatic annotation (unreviewed entries).

Sub-pathway: CMP-3-deoxy-D-manno-octulosonate from 3-deoxy-D-manno-octulosonate and CTP
Step 1 of 1: 3-deoxy-manno-octulosonate cytidylyltransferase (EC 2.7.7.38). Genes: kdsB (FZO89_00120, A0A5D4XPG5)
  3-deoxy-alpha-D-manno-oct-2-ulosonate + CTP = CMP-3-deoxy-beta-D-manno-octulosonate + diphosphate [RHEA:23448]

Pathway: CMP-3-deoxy-D-manno-octulosonate biosynthesis (nucleotide-sugar biosynthesis) in Luteimonas viscosa.
